A KEGG organism pathway
Organism: Vreelandella neptunia ATCC BAA-805 (Prokaryotes > Bacteria > other Gammaproteobacteria > Vreelandella)
Projected from a reference pathway through KEGG orthologs, so not all of it need apply to this organism.

[Reactions]
Salicylate => Catechol. Salicylate + Oxygen + NADH + H+ <=> Catechol + CO2 + NAD+ + H2O (R00818, EC 1.14.13.1). Catalysed by salicylate hydroxylase: salA (SR894_21570).
3-Methylsalicylate => 2,3-Dihydroxytoluene. 3-Methylsalicylate + Oxygen + NADH + H+ <=> 2,3-Dihydroxytoluene + NAD+ + CO2 + H2O (R06915, EC 1.14.13.1). Catalysed by salicylate hydroxylase: salA.
1-Hydroxymethylnaphthalene => 1-Naphthaldehyde. 1-Hydroxymethylnaphthalene + NAD+ <=> 1-Naphthaldehyde + NADH + H+ (R06917, EC 1.1.1.1). Catalysed by alcohol dehydrogenase: SR894_22195; S-(hydroxymethyl)glutathione dehydrogenase / alcohol dehydrogenase: SR894_14990; alcohol dehydrogenase, propanol-preferring: adhP (SR894_15500), SR894_22195.
(2-Naphthyl)methanol => 2-Naphthaldehyde. (2-Naphthyl)methanol + NAD+ <=> 2-Naphthaldehyde + NADH + H+ (R06927, EC 1.1.1.1). Catalysed by alcohol dehydrogenase: SR894_22195; S-(hydroxymethyl)glutathione dehydrogenase / alcohol dehydrogenase: SR894_14990; alcohol dehydrogenase, propanol-preferring: adhP, SR894_22195.
4-Hydroxymethylsalicylate => 4-Hydroxymethylcatechol. 4-Hydroxymethylsalicylate + Oxygen + NADH + H+ <=> 4-Hydroxymethylcatechol + NAD+ + H2O + CO2 (R06936, EC 1.14.13.1). Catalysed by salicylate hydroxylase: salA.
4-Methylsalicylate => 4-Methylcatechol. 4-Methylsalicylate + Oxygen + NADH + H+ <=> 4-Methylcatechol + NAD+ + H2O + CO2 (R06939, EC 1.14.13.1). Catalysed by salicylate hydroxylase: salA.

[Compounds on the reference map, across all species]
Catechol; Succinyl-CoA; 2,5-Dihydroxybenzoate; Salicylate; Naphthalene; (2-Naphthyl)methanol; 2,3-Dihydroxytoluene; Naphthalene-1,2-diol; 1-Hydroxy-2-naphthoate; cis-1,2-Dihydronaphthalene-1,2-diol; Salicylaldehyde; trans-o-Hydroxybenzylidenepyruvate; 2-Hydroxychromene-2-carboxylate; 4-Methylcatechol; 1-Methylnaphthalene; cis-1,2-Dihydroxy-1,2-dihydro-8-methylnaphthalene; 1,2-Dihydroxy-8-methylnaphthalene; 2-Hydroxy-8-methylchromene-2-carboxylate; 2-Hydroxy-3-methylbenzalpyruvate; 3-Methylsalicylaldehyde; 3-Methylsalicylate; 1-Hydroxymethylnaphthalene; 1-Naphthaldehyde; 1-Naphthoic acid; cis-1,2-Dihydroxy-1,2-dihydro-8-carboxynaphthalene; 1,2-Dihydroxy-8-carboxynaphthalene; 2-Carboxy-2-hydroxy-8-carboxychromene; 2-Hydroxy-3-carboxybenzalpyruvate; 3-Formylsalicylic acid; 2-Hydroxyisophthalic acid; 2-Methylnaphthalene; 2-Naphthaldehyde; 4-Formylsalicylic acid; 2-Naphthoic acid; cis-1,2-Dihydroxy-1,2-dihydro-7-methylnaphthalene; 4-Methylsalicylate; cis-1,2-Dihydroxy-1,2-dihydro-7-hydroxymethylnaphthalene; 1,2-Dihydroxy-7-hydroxymethylnaphthalene; 2-Hydroxy-7-hydroxymethylchromene-2-carboxylate; 2-Hydroxy-4-hydroxymethylbenzalpyruvate; 4-Hydroxymethylsalicylaldehyde; 4-Hydroxymethylsalicylate; 4-Hydroxymethylcatechol; 5,6,7,8-Tetrahydro-2-naphthoic acid; cis-2-Carboxycyclohexyl-acetic acid; Decahydro-2-naphthoic acid; Tetralin; 2-Naphtylmethylsuccinic acid; Naphthyl-2-methyl-succinyl-CoA; Naphthyl-2-methylene-succinyl-CoA; Naphthyl-2-hydroxymethyl-succinyl CoA; Naphthyl-2-oxomethyl-succinyl-CoA; 2-Naphthoyl-CoA; 1,6-Naphthalenedisulfonic acid; 2,6-Naphthalenedisulfonic acid; 1,2-Dihydroxynaphthalene-6-sulfonate; (Z)-4-(2-Hydroxy-5-sulfonatophenyl)-2-oxo-3-butenoate; 5-Sulfosalicylate; 1-Naphthalenesulfonic acid; 2-Naphthalenesulfonic acid

Name of this pathway: Naphthalene degradation - Vreelandella neptunia ATCC BAA-805
KEGG pathway hnp00626
Class: Metabolism > Xenobiotics biodegradation and metabolism

[Related pathways]
Tyrosine metabolism; Benzoate degradation; Xylene degradation
